MapMan bin: Photosynthesis > photophosphorylation > cytochrome b6/f complex > assembly > CCS cytochrome f/c6 maturation system (system II)
Species: Arabidopsis thaliana
Database: MapMan bin assignment (PLAZA 5.0)
Identifier: 1.1.2.9.2
Parent bin: Photosynthesis > photophosphorylation > cytochrome b6/f complex > assembly
Child terms with annotated genes: Photosynthesis > photophosphorylation > cytochrome b6/f complex > assembly > CCS cytochrome f/c6 maturation system (system II) > assembly factor (CcsA) (1); Photosynthesis > photophosphorylation > cytochrome b6/f complex > assembly > CCS cytochrome f/c6 maturation system (system II) > assembly factor (Ccs1/CcsB) (1); Photosynthesis > photophosphorylation > cytochrome b6/f complex > assembly > CCS cytochrome f/c6 maturation system (system II) > assembly factor (Ccs5/CcdA) (1)

Photosynthesis > photophosphorylation > cytochrome b6/f complex > assembly > CCS cytochrome f/c6 maturation system (system II) > assembly factor (CcsA) (1):
ccsA

Photosynthesis > photophosphorylation > cytochrome b6/f complex > assembly > CCS cytochrome f/c6 maturation system (system II) > assembly factor (Ccs1/CcsB) (1):
AT1G49380

Photosynthesis > photophosphorylation > cytochrome b6/f complex > assembly > CCS cytochrome f/c6 maturation system (system II) > assembly factor (Ccs5/CcdA) (1):
CcdA
